AGORA2 Christensenella timonensis DSM 102800: Phenylalanine metabolism
Organism: Christensenella timonensis DSM 102800
10 reactions and 14 genes.

- D-Erythrose 4-phosphate + H2O + Phosphoenolpyruvate -> 2-Dehydro-3-deoxy-D-arabino-heptonate 7-phosphate + phosphate in the cytosol. 3-deoxy-D-arabino-heptulosonate 7-phosphate synthetase (EC 4.1.2.15), encoded by BN6471_RS08815 or BN6471_RS09805. MetaNetX MNXR1486.
- 2-Dehydro-3-deoxy-D-arabino-heptonate 7-phosphate -> 3-Dehydroquinate + phosphate in the cytosol. 3-dehydroquinate synthase (EC 4.2.3.4), encoded by BN6471_RS08820. MetaNetX MNXR1594.
- 3-Dehydroquinate -> 3-Dehydroshikimate + H2O in the cytosol. 3-dehydroquinate dehydratase, irreversible (EC 4.2.1.10), encoded by BN6471_RS08850. MetaNetX MNXR55233.
- 3-Dehydroshikimate + H+ + NADPH <-> NADP+ + Shikimate in the cytosol. shikimate dehydrogenase (EC 1.1.1.25), encoded by BN6471_RS08845 or BN6471_RS07560. MetaNetX MNXR55917.
- ATP + Shikimate -> ADP + H+ + Shikimate 5-phosphate in the cytosol. shikimate kinase (EC 2.7.1.71), no gene assigned. MetaNetX MNXR4842.
- Phosphoenolpyruvate + Shikimate 5-phosphate <-> 5-O-(1-Carboxyvinyl)-3-phosphoshikimate + phosphate in the cytosol. 3-phosphoshikimate 1-carboxyvinyltransferase (EC 2.5.1.19), encoded by BN6471_RS08825. MetaNetX MNXR4464.
- 5-O-(1-Carboxyvinyl)-3-phosphoshikimate -> chorismate + phosphate in the cytosol. chorismate synthase (EC 4.2.3.5), encoded by BN6471_RS08830. MetaNetX MNXR1160.
- chorismate -> Prephenate in the cytosol. chorismate mutase (EC 5.4.99.5), encoded by BN6471_RS08835 or BN6471_RS08835. MetaNetX MNXR1159.
- H+ + Prephenate -> CO2 + H2O + keto-phenylpyruvate in the cytosol. prephenate dehydratase (EC 4.2.1.51), encoded by BN6471_RS08835 or BN6471_RS08835. MetaNetX MNXR4404.
- 2-Oxoglutarate + L-phenylalanine <-> L-glutamate + keto-phenylpyruvate in the cytosol. Phenylalanine Transaminase (EC 2.6.1.1, 2.6.1.42, 2.6.1.5, 2.6.1.57, 2.6.1.58, 2.6.1.9), encoded by BN6471_RS03830 or (BN6471_RS03620 or BN6471_RS01540 or BN6471_RS02030 or BN6471_RS01525). Rhea 25155; KEGG R00694; MetaNetX MNXR102631.